Pathway: Non-homologous end-joining - Pseudomonas cremoricolorata
KEGG pathway psw03450
Organism: Pseudomonas cremoricolorata (Prokaryotes > Bacteria > other Gammaproteobacteria > Pseudomonas)
Derived from the reference map by orthology, which does not show that the pathway is active here.
Only part of this genome's gene assignments is listed here.
Class: Genetic Information Processing > Replication and repair

[Genes]
* ligD (LK03_18305): ATP-dependent DNA ligase [K01971; EC 6.5.1.1]
